Murein Recycling in Caloramator quimbayensis USBA 833
Subsystem of EMBL GEMs Caloramator quimbayensis USBA 833, a genome-scale metabolic model of Caloramator quimbayensis USBA 833. It holds 15 reactions and 8 genes.
The model file names no subsystems; reactions are grouped by the subsystem or pathway that their identifiers have in BiGG, VMH, KEGG or MetaCyc, so a group may be only a fragment of its pathway.

reaction | equation | compartment | EC | gene rule | PMID
D-alanine-D-alanine dipeptidase | D-Alanyl-D-alanine + H2O => 2 D-Alanine | cytosol | 3.4.13.22 | WP_078696047.1 | -
Murein D,D-endopeptidase (murein4px4p) (periplasm) | H2O + Two disacharide linked murein units, tetrapeptide corsslinked tetrapeptide (A2pm->D-ala) (middle of chain) => Two linked disacharide tetrapeptide murein units (uncrosslinked, middle of chain) | periplasm | - | - | -
Murein lytic transglycosylase (murein4p4p) (periplasm) | Two linked disacharide tetrapeptide murein units (uncrosslinked, middle of chain) => 2 N-Acetyl-D-glucosamine(anhydrous)N-Acetylmuramyl-tetrapeptide | periplasm | - | WP_078696746.1 or WP_078697775.1 | -
GlcNAc-anhMurNAc tetrapeptide transport in via proton symport (periplasm) | N-Acetyl-D-glucosamine(anhydrous)N-Acetylmuramyl-tetrapeptide [periplasm] + H+ [periplasm] => N-Acetyl-D-glucosamine(anhydrous)N-Acetylmuramyl-tetrapeptide [cytosol] + H+ [cytosol] | several | - | - | -
N-Acetyl-D-glucosamine(anhydrous)N-Acetylmuramyl-tetrapeptide beta -1,4-N-acetylglucosaminidase | N-Acetyl-D-glucosamine(anhydrous)N-Acetylmuramyl-tetrapeptide + H2O => N-Acetyl-D-glucosamine + 1,6-anhydrous-N-Acetylmuramyl-tetrapeptide | cytosol | - | - | -
N-acetylglucosamine kinase | N-Acetyl-D-glucosamine + ATP => N-Acetyl-D-glucosamine 6-phosphate + ADP + H+ | cytosol | 2.7.1.59 | - | -
Anhydrous-N-Acetylmuramyl-tetrapeptide amidase | 1,6-anhydrous-N-Acetylmuramyl-tetrapeptide + H2O => L-alanine-D-glutamate-meso-2,6-diaminoheptanedioate-D-alanine + 1,6-anhydrous-N-Acetylmuramate | cytosol | - | WP_078696381.1 | -
Tetrapeptide L,D-carboxypeptidase | L-alanine-D-glutamate-meso-2,6-diaminoheptanedioate-D-alanine + H2O => L-alanine-D-glutamate-meso-2,6-diaminoheptanedioate + D-Alanine | cytosol | - | WP_078696247.1 | -
UDP-N-acetylmuramate:L-alanyl-gamma-D-glutamyl-meso-diaminopimelate ligase | L-alanine-D-glutamate-meso-2,6-diaminoheptanedioate + ATP + UDP-N-acetylmuramate => ADP + H+ + Phosphate + UDP-N-acetylmuramoyl-L-alanyl-D-gamma-glutamyl-meso-2,6-diaminopimelate | cytosol | - | - | -
1,6-anhydrous-N-Acetylmuramate kinase | 1,6-anhydrous-N-Acetylmuramate + ATP + H2O => N-acetylmuramate 6-phosphate + ADP + H+ | cytosol | - | - | -
Murein L,D-endopeptidase (murein5px3p) (periplasm) | H2O + Two disacharide linked murein units, pentapeptide corsslinked tripeptide (A2pm->A2pm) (middle of chain) => Two linked disacharide pentapeptide and tripeptide murein units (uncrosslinked, middle of chain) | periplasm | - | WP_078696283.1 or WP_078696415.1 or WP_078697395.1 | -
Murein lytic transglycosylase (murein4p3p) (periplasm) | Two linked disacharide tetrapeptide and tripeptide murein units (uncrosslinked, middle of chain) => N-Acetyl-D-glucosamine(anhydrous)N-Acetylmuramyl-tripeptide + N-Acetyl-D-glucosamine(anhydrous)N-Acetylmuramyl-tetrapeptide | periplasm | - | WP_078696746.1 or WP_078697775.1 | -
N-Acetyl-D-glucosamine(anhydrous)N-Acetylmuramyl-tripeptide amidase (periplasm) | N-Acetyl-D-glucosamine(anhydrous)N-Acetylmuramyl-tripeptide + H2O => L-alanine-D-glutamate-meso-2,6-diaminoheptanedioate + N-Acetyl-D-glucosamine(anhydrous)N-Acetylmuramic acid | periplasm | - | WP_078696381.1 | -
GlcNAc-anhMurNAc transport in via proton symport (periplasm) | N-Acetyl-D-glucosamine(anhydrous)N-Acetylmuramic acid [periplasm] + H+ [periplasm] => N-Acetyl-D-glucosamine(anhydrous)N-Acetylmuramic acid [cytosol] + H+ [cytosol] | several | - | - | -
N-Acetyl-D-glucosamine(anhydrous)N-Acetylmuramyl beta -1,4-N-acetylglucosaminidase | N-Acetyl-D-glucosamine(anhydrous)N-Acetylmuramic acid + H2O => N-Acetyl-D-glucosamine + 1,6-anhydrous-N-Acetylmuramate | cytosol | - | - | -

Genes: WP_078696247.1, WP_078696381.1, WP_078696047.1, WP_078696283.1, WP_078696415.1, WP_078697395.1, WP_078696746.1, WP_078697775.1